MapMan bin: Lipid metabolism > glycerolipid biosynthesis > cardiolipin > cardiolipin deacylase
Species: Vanilla planifolia
Database: MapMan bin assignment (PLAZA 5.0)
Identifier: 5.2.8.2
Parent bin: Lipid metabolism > glycerolipid biosynthesis > cardiolipin

Genes assigned to this bin (1):
- HPP92_014629
